Alpha-ribazole biosynthesis in Streptomyces paromomycinus

Class: Nucleoside biosynthesis. Proteins placed by automatic annotation (unreviewed entries).

Sub-pathway: alpha-ribazole from 5,6-dimethylbenzimidazole
Step 1 of 2: nicotinate-nucleotide--dimethylbenzimidazole phosphoribosyltransferase (EC 2.4.2.21). Genes: cobT (GKJPGBOP_06135, A0A401WAJ5), cobT (GKJPGBOP_06912, A0A401WCT4)
  5,6-dimethylbenzimidazole + nicotinate beta-D-ribonucleotide = alpha-ribazole 5'-phosphate + nicotinate + H(+) [RHEA:11196]
